Acetyl-CoA biosynthesis in Phytohabitans suffuscus

Class: Metabolic intermediate biosynthesis. Proteins placed by automatic annotation (unreviewed entries).

Sub-pathway: acetyl-CoA from acetate
Step 1 of 2: acetate kinase (EC 2.7.2.1). Genes: ackA (Psuf_043760, A0A6F8YLY5)
  acetate + ATP = acetyl phosphate + ADP [RHEA:11352]
Step 2 of 2: phosphate acetyltransferase (EC 2.3.1.8). Genes: pta (Psuf_043770, A0A6F8YLT6)
  acetyl-CoA + phosphate = acetyl phosphate + CoA [RHEA:19521]
